EMBL GEMs Clostridium magnum DSM 2767: Cysteine Metabolism
Organism: Clostridium magnum DSM 2767
13 reactions and 18 genes.
The model file names no subsystems; reactions are grouped by the subsystem or pathway that their identifiers have in BiGG, VMH, KEGG or MetaCyc, so a group may be only a fragment of its pathway.

- Cys-Gly + H2O => L-Cysteine + Glycine in the cytosol. Alanyl aminopeptidase (cys-gly) (EC 3.4.13.18), encoded by WP_066619632.1 or WP_066626282.1.
- O-Acetyl-L-serine + Reduced thioredoxin + Thiosulfate <=> Acetate + L-Cysteine + H+ + Sulfite + Oxidized thioredoxin in the cytosol. Cysteine synthase  Thiosulfate (EC 2.5.1.47, 2.5.1.49, 4.2.99.8), encoded by WP_082832033.1.
- L-Cysteine + H2O => Hydrogen sulfide + Ammonium + Pyruvate in the cytosol. Cysteine Desulfhydrase (EC 4.4.1.8), encoded by WP_066622169.1 or WP_066622495.1.
- O-Acetyl-L-serine + Hydrogen sulfide => Acetate + L-Cysteine + H+ in the cytosol. Cysteine synthase (EC 2.5.1.65), encoded by WP_066621513.1 or WP_066627614.1 or WP_066628069.1 or WP_082832033.1.
- L-Cysteine => L-Alanine + Sulfur in the cytosol. Cysteine desulfurase, encoded by WP_066619632.1.
- O-Acetyl-L-serine + Hydrogen sulfide => Acetate + L-Cysteine in the cytosol. Cysteine synthase (EC 2.5.1.47, 2.5.1.65), encoded by WP_082832033.1.
- 5 H+ + 3 NADPH + Sulfite => 3 H2O + Hydrogen sulfide + 3 NADP+ in the cytosol. Sulfite reductase  NADPH2 (EC 1.8.1.2), no gene assigned.
- ATP + GTP + H2O + Sulfate => Adenosine 5'-phosphosulfate + GDP + Phosphate + Diphosphate in the cytosol. Sulfate adenyltransferase (EC 2.7.7.4), encoded by WP_066616609.1 or (WP_066623985.1 and WP_066623987.1).
- Adenosine 5'-phosphosulfate + ATP => ADP + H+ + 3'-Phosphoadenylyl sulfate in the cytosol. Adenylyl-sulfate kinase (EC 2.7.1.25), encoded by WP_066627946.1.
- 3'-Phosphoadenylyl sulfate + Reduced thioredoxin => 2 H+ + Adenosine 3',5'-bisphosphate + Sulfite + Oxidized thioredoxin in the cytosol. Phosphoadenylyl-sulfate reductase (thioredoxin) (EC 1.8.4.8), encoded by WP_066622354.1 or WP_066626197.1 or WP_066631208.1.
- H2O + Adenosine 3',5'-bisphosphate => AMP + Phosphate in the cytosol. 3',5'-bisphosphate nucleotidase (EC 3.1.3.7), encoded by WP_066628189.1.
- Acetyl-CoA + L-Serine <=> O-Acetyl-L-serine + CoA in the cytosol. Serine O-acetyltransferase (EC 2.3.1.30), encoded by WP_066627617.1.
- O-Acetyl-L-serine + Thiosulfate => Acetate + S-Sulfo-L-cysteine in the cytosol. O-acetyl-L-serine sulfhydrylase (EC 2.5.1.47), encoded by WP_066619159.1 or WP_082832033.1.